Rap1 signaling pathway - Eulemur rufifrons (Bennett's brown lemur)
KEGG pathway eruf04015
Organism: Eulemur rufifrons (Bennett's brown lemur) (Eukaryotes > Animals > Mammals > Primates)
Derived from the reference map by orthology, which does not show that the pathway is active here.
Only part of this genome's gene assignments is listed here.
Class: Environmental Information Processing > Signal transduction

Interactions and regulation (reference wiring, genes placed by orthology)
  Key: -> activation, -| inhibition, => induced expression, =| repressed expression, --- binding, -+- dissociation, ..> indirect effect, -/- lost interaction, ... state change.
  DRD2/CNR1 -> GNAI1 group (GNAI1, GNAI2, GNAI3, GNAO1)
  MRAS -| RAPGEF5
  RAPGEF5 -> RAP1B
  GDP --- RAP1B
  RAP1GAP -> RAP1B
  RAP1B -> APBB1IP; the complex of SRC + FARP2; the complex of VAV2/VAV3/VAV1 + TIAM1; AFDN; KRIT1; RGS14; RASSF5; BRAF; MAP2K3/MAP2K6; PIK3CA group (PIK3CA, PIK3CB, PIK3CD, PIK3R2, PIK3R1, 138390622 [PIK3R1_2_3]); PLCE1
  RAP1B -| RALGDS
  RALGDS -> RALA/RALB; RAC1/RAC2/RAC3
  APBB1IP -> TLN1/TLN2; PFN2 group (PFN2, PFN3, PFN1, PFN4); VASP/ENAH
  TLN1/TLN2 -> ITGA2B/ITGB3/138380615 [ITGB3]
  VASP/ENAH -> ACTG1/ACTB
  PFN2 group -> ACTG1/ACTB
  the complex of SRC + FARP2 -> CDC42
  CDC42 -> ACTG1/ACTB; the complex of PRKCZ/PRKCI + PARD6G/PARD6B/PARD6A + PARD3
  RASSF5 -> ITGAL group (ITGAL, ITGB2, ITGB1, 138394802 [ITGAM])
  RGS14 -> ITGAL group
  KRIT1 -> CTNNB1
  CTNNB1 -> CDH1
  AFDN -> CTNND1
  AFDN -| SIPA1
  SIPA1 -> RAP1B
  CTNND1 -> CDH1
  the complex of VAV2/VAV3/VAV1 + TIAM1 -> RAC1/RAC2/RAC3
  RAC1/RAC2/RAC3 -> the complex of PRKCZ/PRKCI + PARD6G/PARD6B/PARD6A + PARD3
  PIK3CA group -> AKT2/AKT3/AKT1
  MAP2K3/MAP2K6 -> MAPK13 group (MAPK13, MAPK14, MAPK11, MAPK12)
  BRAF -> MAP2K1/MAP2K2
  MAP2K1/MAP2K2 -> MAPK3/MAPK1 (phosphorylation)
  F2R group (F2R, F2RL3, P2RY1, LPAR1, LPAR2, LPAR4, LPAR5, ADORA2A, ADORA2B) -> GNAQ
  GNAQ -> PLCB2 group (PLCB2, PLCB3, PLCB1, PLCB4)
  PLCB2 group -> Diacylglycerol; Calcium cation
  Calcium cation -> RASGRP2
  RASGRP2 -> RAP1B
  Diacylglycerol -> RASGRP3
  RASGRP3 -> RAP1B
  ADCY1 group (ADCY1, ADCY2, ADCY3, ADCY4, ADCY5, ADCY6, ADCY7, ADCY8, ADCY9) -> 3',5'-Cyclic AMP
  3',5'-Cyclic AMP -> RAPGEF3/RAPGEF4
  RAPGEF3/RAPGEF4 -> RAP1B
  RHOA/138383971 [RHOA] -> ACTG1/ACTB
  EGF group (EGF, FGF1, FGF22, FGF7, FGF8, FGF16, FGF9, FGF4, FGF3, FGF18, FGF17, FGF20, FGF5, FGF6, FGF10, FGF19, FGF23, NGF, INS, IGF1, PDGFA, PDGFB, PDGFD, PDGFC, CSF1, KITLG, VEGFA, VEGFB, PGF, VEGFD, VEGFC, HGF, ANGPT1, ANGPT2, ANGPT4, EFNA2, EFNA3, EFNA4, EFNA1, EFNA5) -> EGFR group (EGFR, FGFR1, FGFR2, FGFR3, FGFR4, NGFR, INSR, IGF1R, PDGFRA, PDGFRB, CSF1R, KIT, FLT1, FLT4, KDR, MET, TEK, EPHA2)
  EGFR group -> PLCB2 group; CRK/CRKL
  CRK/CRKL -> RAPGEF1
  RAPGEF1 -> RAP1B
  CDH1 -> RAPGEF1
  BCAR1 -> CRK/CRKL
  CTNNB1 -> MAGI1/MAGI2
  MAGI1/MAGI2 -> RAPGEF2/RAPGEF6
  RAPGEF2/RAPGEF6 -> RAP1B
  LAT -> SKAP1
  PLCG1 -> Diacylglycerol; Calcium cation
  Diacylglycerol -> PRKCA/PRKCB/PRKCG
  SKAP1 -> RAP1B
  GTP --- RAP1B
  HRAS group (HRAS, KRAS, NRAS, RRAS) -> BRAF; RAF1; PLCE1
  HRAS group --- GTP
  RAF1 -> MAP2K1/MAP2K2

Genes
  PIK3CA (138386476): phosphatidylinositol-4,5-bisphosphate 3-kinase catalytic subunit alpha/beta/delta [K00922; EC 2.7.1.153]
  PIK3CB (138386643): phosphatidylinositol-4,5-bisphosphate 3-kinase catalytic subunit alpha/beta/delta [K00922; EC 2.7.1.153]
  PIK3CD (138390436): phosphatidylinositol-4,5-bisphosphate 3-kinase catalytic subunit alpha/beta/delta [K00922; EC 2.7.1.153]
  PLCG1 (138401153): phosphatidylinositol phospholipase C, gamma-1 [K01116; EC 3.1.4.11]
  CTNNB1 (138388100): catenin beta 1 [K02105]
  NGF (138390098): nerve growth factor, beta [K02582]
  NGFR (138391480): tumor necrosis factor receptor superfamily member 16 [K02583]
  PIK3R2 (138388382): phosphoinositide-3-kinase regulatory subunit alpha/beta/delta [K02649]
  138390622: phosphoinositide-3-kinase regulatory subunit alpha/beta/delta [K02649]
  PIK3R1 (138398271): phosphoinositide-3-kinase regulatory subunit alpha/beta/delta [K02649]
  PRKCA (138392202): classical protein kinase C alpha type [K02677; EC 2.7.11.13]
  HRAS (138384729): GTPase HRas [K02833]
  F2R (138397936): coagulation factor II (thrombin) receptor [K03914]
  DRD2 (138383819): dopamine receptor D2 [K04145]
  F2RL3 (138392490): coagulation factor II (thrombin) receptor-like 3 [K04236]
  PARD3 (138375362): partitioning defective protein 3 [K04237]
  ADORA2A (138401824): adenosine receptor A2a [K04266]
  ADORA2B (138391856): adenosine receptor A2b [K04267]
  P2RY1 (138386572): P2Y purinoceptor 1 [K04270]
  LPAR4 (138378579): lysophosphatidic acid receptor 4 [K04275]
  CNR1 (138395675): cannabinoid receptor 1 [K04277]
  LPAR1 (138387485): lysophosphatidic acid receptor 1 [K04289]
  LPAR2 (138399779): lysophosphatidic acid receptor 2 [K04291]
  RAPGEF4 (138385121): Rap guanine nucleotide exchange factor 4 [K04351]
  EGF (138375527): epidermal growth factor [K04357]
  FGF22 (138374054): fibroblast growth factor [K04358]
  FGF7 (138376106): fibroblast growth factor [K04358]
  FGF8 (138376329): fibroblast growth factor [K04358]
  FGF16 (138378623): fibroblast growth factor [K04358]
  FGF9 (138382811): fibroblast growth factor [K04358]
  FGF4 (138384664): fibroblast growth factor [K04358]
  FGF3 (138385029): fibroblast growth factor [K04358]
  FGF18 (138393132): fibroblast growth factor [K04358]
  FGF17 (138393741): fibroblast growth factor [K04358]
  FGF20 (138393752): fibroblast growth factor [K04358]
  FGF5 (138393987): fibroblast growth factor [K04358]
  FGF6 (138397214): fibroblast growth factor [K04358]
  FGF10 (138398318): fibroblast growth factor [K04358]
  PDGFA (138394180): platelet-derived growth factor subunit A [K04359]
  EGFR (138377172): epidermal growth factor receptor [K04361; EC 2.7.10.1]
  FGFR1 (138393644): fibroblast growth factor receptor 1 [K04362; EC 2.7.10.1]
  PDGFRA (138375048): platelet-derived growth factor receptor alpha [K04363; EC 2.7.10.1]
  BRAF (138377615): B-Raf proto-oncogene serine/threonine-protein kinase [K04365; EC 2.7.11.1]
  RAF1 (138392974): RAF proto-oncogene serine/threonine-protein kinase [K04366; EC 2.7.11.1]
  MAP2K1 (138392142): mitogen-activated protein kinase kinase 1 [K04368; EC 2.7.12.2]
  MAP2K2 (138390757): mitogen-activated protein kinase kinase 2 [K04369; EC 2.7.12.2]
  MAPK3 (138394041): mitogen-activated protein kinase 1/3 [K04371; EC 2.7.11.24]
  MAPK1 (138401920): mitogen-activated protein kinase 1/3 [K04371; EC 2.7.11.24]
  RAC1 (138394525): Ras-related C3 botulinum toxin substrate 1 [K04392]
  CDC42 (138389216): cell division control protein 42 [K04393]
  MAP2K3 (138391846): mitogen-activated protein kinase kinase 3 [K04432; EC 2.7.12.2]
  MAP2K6 (138392214): mitogen-activated protein kinase kinase 6 [K04433; EC 2.7.12.2]
  CRK (138392615): C-crk adapter molecule crk [K04438]
  CRKL (138401670): C-crk adapter molecule crk [K04438]
  MAPK13 (138395244): p38 MAP kinase [K04441; EC 2.7.11.24]
  MAPK14 (138395533): p38 MAP kinase [K04441; EC 2.7.11.24]
  MAPK11 (138396253): p38 MAP kinase [K04441; EC 2.7.11.24]
  MAPK12 (138397578): p38 MAP kinase [K04441; EC 2.7.11.24]
  AKT2 (138374757): RAC serine/threonine-protein kinase [K04456; EC 2.7.11.1]
  AKT3 (138393399): RAC serine/threonine-protein kinase [K04456; EC 2.7.11.1]
  AKT1 (138396936): RAC serine/threonine-protein kinase [K04456; EC 2.7.11.1]
  138383971: Ras homolog gene family, member A [K04513]
  RHOA (138388160): Ras homolog gene family, member A [K04513]
  INS (138385441): insulin [K04526]
  INSR (138390475): insulin receptor [K04527; EC 2.7.10.1]
  GNAO1 (138373966): guanine nucleotide-binding protein G(o) subunit alpha isoform X1 [K04534]
  GNAI1 (138377567): guanine nucleotide-binding protein G(i) subunit alpha [K04630]
  GNAI2 (138388180): guanine nucleotide-binding protein G(i) subunit alpha [K04630]
  GNAI3 (138390904): guanine nucleotide-binding protein G(i) subunit alpha [K04630]
  GNAQ (138388349): guanine nucleotide-binding protein G(q) subunit alpha [K04634]
  IGF1R (138381495): insulin-like growth factor 1 receptor [K05087; EC 2.7.10.1]
  PDGFRB (138392964): platelet-derived growth factor receptor beta [K05089; EC 2.7.10.1]
  CSF1R (138392965): macrophage colony-stimulating factor 1 receptor [K05090; EC 2.7.10.1]
  KIT (138374386): proto-oncogene tyrosine-protein kinase Kit [K05091; EC 2.7.10.1]
  FGFR2 (138376230): fibroblast growth factor receptor 2 [K05093; EC 2.7.10.1]
  FGFR3 (138400990): fibroblast growth factor receptor 3 [K05094; EC 2.7.10.1]
  FGFR4 (138388295): fibroblast growth factor receptor 4 [K05095; EC 2.7.10.1]
  FLT1 (138382992): FMS-like tyrosine kinase 1 [K05096; EC 2.7.10.1]
  FLT4 (138383513): FMS-like tyrosine kinase 4 [K05097; EC 2.7.10.1]
  KDR (138374327): kinase insert domain protein receptor [K05098; EC 2.7.10.1]
  MET (138377591): proto-oncogene tyrosine-protein kinase Met [K05099; EC 2.7.10.1]
  EPHA2 (138390471): Eph receptor A2 [K05103; EC 2.7.10.1]
  TEK (138387339): endothelial-specific receptor tyrosine kinase [K05121; EC 2.7.10.1]
  GRIN1 (138387699): glutamate receptor ionotropic, NMDA 1 [K05208]
  GRIN2A (138394311): glutamate receptor ionotropic, NMDA 2A [K05209]
  VEGFA (138395934): vascular endothelial growth factor A [K05448]
  VEGFD (138378508): vascular endothelial growth factor C/D [K05449]
  VEGFC (138398886): vascular endothelial growth factor C/D [K05449]
  PDGFD (138383874): platelet derived growth factor C/D [K05450]
  PDGFC (138398621): platelet derived growth factor C/D [K05450]
  CSF1 (138390898): macrophage colony-stimulating factor 1 [K05453]
  IGF1 (138397492): insulin-like growth factor 1 [K05459]
  HGF (138376862): hepatocyte growth factor [K05460]
  KITLG (138396806): KIT ligand [K05461]
  EFNA2 (138373878): ephrin-A [K05462]
  EFNA3 (138389940): ephrin-A [K05462]
  EFNA4 (138389941): ephrin-A [K05462]
  EFNA1 (138390800): ephrin-A [K05462]
  EFNA5 (138398150): ephrin-A [K05462]
  ANGPT1 (138381693): angiopoietin 1 [K05465]
  ANGPT2 (138393687): angiopoietin 2 [K05466]
  ANGPT4 (138400905): angiopoietin 4 [K05467]
  MAGI2 (138377303): atrophin-1 interacting protein 1 [K05629]
  MAGI1 (138388258): atrophin-1 interacting protein 3 (BAI1-associated protein 1) [K05631]
  CDH1 (138373957): cadherin 1, type 1, E-cadherin [K05689]
  CTNND1 (138385286): catenin (cadherin-associated protein), delta 1 [K05690]
  ACTG1 (138392272): actin beta/gamma 1 [K05692]
  ACTB (138394537): actin beta/gamma 1 [K05692]
  AFDN (138395224): afadin [K05702]
  SRC (138401091): tyrosine-protein kinase Src [K05704; EC 2.7.10.2]
  ITGAL (138394249): integrin alpha L [K05718]
  ITGB1 (138375272): integrin beta 1 [K05719]
  BCAR1 (138373924): breast cancer anti-estrogen resistance 1 [K05726]
  VAV2 (138388553): guanine nucleotide exchange factor VAV [K05730]
  VAV3 (138390189): guanine nucleotide exchange factor VAV [K05730]
  VAV1 (138401283): guanine nucleotide exchange factor VAV [K05730]
  TIAM1 (138386121): T-lymphoma invasion and metastasis-inducing protein 1 [K05731]
  ENAH (138393440): enabled [K05746]
  PFN2 (138386592): profilin [K05759]
  PFN3 (138387063): profilin [K05759]
  PFN1 (138392552): profilin [K05759]
  PFN4 (138400286): profilin [K05759]
  PLCB2 (138376942): phosphatidylinositol phospholipase C, beta [K05858; EC 3.1.4.11]
  PLCB3 (138385371): phosphatidylinositol phospholipase C, beta [K05858; EC 3.1.4.11]
  PLCB1 (138400531): phosphatidylinositol phospholipase C, beta [K05858; EC 3.1.4.11]
  PLCB4 (138400764): phosphatidylinositol phospholipase C, beta [K05858; EC 3.1.4.11]
  PLCE1 (138376055): phosphatidylinositol phospholipase C, epsilon [K05860; EC 3.1.4.11]
  PRKCI (138386498): atypical protein kinase C iota type [K06069; EC 2.7.11.13]
  FARP2 (138387291): FERM, RhoGEF and pleckstrin domain protein 2 [K06082]
  PARD6G (138379720): partitioning defective protein 6 [K06093]
  PARD6B (138400860): partitioning defective protein 6 [K06093]
  PARD6A (138402134): partitioning defective protein 6 [K06093]
  TLN1 (138388408): talin [K06271]
  TLN2 (138392447): talin [K06271]
  VASP (138374162): vasodilator-stimulated phosphoprotein [K06274]
  RAPGEF1 (138388538): Rap guanine nucleotide exchange factor 1 [K06277]
  138394802: integrin alpha M [K06461]
  ITGB2 (138386042): integrin beta 2 [K06464]
  ITGA2B (138392178): integrin alpha 2B [K06476]
  138380615: integrin beta 3 [K06493]
  ITGB3 (138391685): integrin beta 3 [K06493]
  LAT (138394600): linker for activation of T cells family member 1 [K07362]
  KRAS (138397627): GTPase KRas [K07827]
  NRAS (138390105): GTPase NRas [K07828]
  RRAS (138374539): Ras-related protein R-Ras [K07829]
  MRAS (138388043): Ras-related protein M-Ras [K07831]
  RALA (138377063): Ras-related protein Ral-A [K07834]
  RALB (138386905): Ras-related protein Ral-B [K07835]
  RAP1B (138396509): Ras-related protein Rap-1B [K07836]
  RAC2 (138396381): Ras-related C3 botulinum toxin substrate 2 [K07860]
  RAC3 (138391813): Ras-related C3 botulinum toxin substrate 3 [K07861]
  SIPA1 (138385334): signal-induced proliferation-associated gene 1 [K08013]
  RAPGEF3 (138396586): Rap guanine nucleotide exchange factor 3 [K08014]
  RASSF5 (138375669): Ras association domain-containing protein 5 [K08015]
  RAPGEF2 (138399038): Rap guanine nucleotide exchange factor 2 [K08018]
  RAPGEF5 (138377489): Rap guanine nucleotide exchange factor 5 [K08019]
  RAPGEF6 (138392865): Rap guanine nucleotide exchange factor 6 [K08020]
  ADCY1 (138377443): adenylate cyclase 1 [K08041; EC 4.6.1.1]
  ADCY2 (138397966): adenylate cyclase 2 [K08042; EC 4.6.1.1]
  ADCY3 (138400210): adenylate cyclase 3 [K08043; EC 4.6.1.1]
  ADCY4 (138394354): adenylate cyclase 4 [K08044; EC 4.6.1.1]
  ADCY5 (138387925): adenylate cyclase 5 [K08045; EC 4.6.1.1]
  ADCY6 (138397209): adenylate cyclase 6 [K08046; EC 4.6.1.1]
  ADCY7 (138373719): adenylate cyclase 7 [K08047; EC 4.6.1.1]
  ADCY8 (138381628): adenylate cyclase 8 [K08048; EC 4.6.1.1]
  ADCY9 (138394715): adenylate cyclase 9 [K08049; EC 4.6.1.1]
  LPAR5 (138397451): lysophosphatidic acid receptor 5 [K08390]
  RALGDS (138388542): ral guanine nucleotide dissociation stimulator [K08732]
  RASGRP2 (138384637): RAS guanyl-releasing protein 2 [K12361]
  RASGRP3 (138399671): RAS guanyl-releasing protein 3 [K12362]
  THBS1 (138393562): thrombospondin 1 [K16857]
  VEGFB (138384649): vascular endothelial growth factor B [K16858]
  PGF (138380732): placenta growth factor [K16859]
  PDGFB (138396609): platelet-derived growth factor subunit B [K17386]
  SKAP1 (138391499): src kinase associated phosphoprotein 1 [K17699]
  RAP1GAP (138390498): RAP1 GTPase activating protein 1 [K17700]
  SIPA1L3 (138374414): signal-induced proliferation-associated 1 like protein 3 [K17703]
  APBB1IP (138375273): amyloid beta A4 precursor protein-binding family B member 1-interacting protein [K17704]
  KRIT1 (138376834): Krev interaction trapped protein 1 [K17705]
  RGS14 (138388302): regulator of G-protein signaling 14 [K17706]
  FGF1 (138393102): fibroblast growth factor 1 [K18496]
  PRKCZ (138379593): atypical protein kinase C zeta type [K18952; EC 2.7.11.13]
  PRKCB (138394202): classical protein kinase C beta type [K19662; EC 2.7.11.13]
  PRKCG (138374514): classical protein kinase C gamma type [K19663; EC 2.7.11.13]
  FGF23 (138396770): fibroblast growth factor 23 [K22428]
  FGF19 (138384665): fibroblast growth factor 19 [K22603]
